L-phenylalanine biosynthesis in Cellulosimicrobium funkei

Class: Amino-acid biosynthesis. Proteins placed by automatic annotation (unreviewed entries).

Sub-pathway: phenylpyruvate from prephenate
Step 1 of 1: prephenate dehydratase (EC 4.2.1.51). Genes: SAMN05518682_2647 (A0A1N6T220)
  prephenate + H(+) = 3-phenylpyruvate + CO2 + H2O [RHEA:21648]
